DNA replication - Sagittula stellata
KEGG pathway sstl03030
Organism: Sagittula stellata (Prokaryotes > Bacteria > Alphaproteobacteria > Sagittula)
Genes are placed on KEGG's reference pathway by orthology. The organism may not use every step.
Only part of this genome's gene assignments is listed here.
Class: Genetic Information Processing > Replication and repair

## Genes
ligA (ABFK29_10455): DNA ligase (NAD+) [K01972; EC 6.5.1.2]
dnaG (ABFK29_16835): DNA primase [K02316; EC 2.7.7.101]
polA (ABFK29_02735): DNA polymerase I [K02335; EC 2.7.7.7]
dnaE (ABFK29_05080): DNA polymerase III subunit alpha [K02337; EC 2.7.7.7]
dnaN (ABFK29_01790): DNA polymerase III subunit beta [K02338; EC 2.7.7.7]
holA (ABFK29_04615): DNA polymerase III subunit delta [K02340; EC 2.7.7.7]
dnaQ (ABFK29_01555): DNA polymerase III subunit epsilon [K02342; EC 2.7.7.7]
ABFK29_06245: DNA polymerase III subunit gamma/tau [K02343; EC 2.7.7.7]
rnhA (ABFK29_05540): ribonuclease HI [K03469; EC 3.1.26.4]
